AGORA2 Neglecta timonensis DSM 102082: Valine, leucine, and isoleucine metabolism
Organism: Neglecta timonensis DSM 102082
15 reactions and 10 genes.
Reactions are grouped by the subsystem they have in other AGORA2 strains.

- (R)-2,3-Dihydroxy-3-methylbutanoate -> 3-methyl-2-oxobutanoate + H2O in the cytoplasm. dihydroxy-acid dehydratase (2,3-dihydroxy-3-methylbutanoate) (EC 4.2.1.9), encoded by ilvD.
- 3-Carboxy-3-hydroxy-4-methylpentanoate + CoA + H+ <-> 3-methyl-2-oxobutanoate + Acetyl-CoA + H2O in the cytoplasm. 3-methyl-2-oxobutanoate synthase (EC 2.3.3.13, 4.1.3.12), encoded by leuA.
- 2-Oxoglutarate + L-valine <-> 3-methyl-2-oxobutanoate + L-glutamate in the cytoplasm. Valine Transaminase (EC 2.6.1.42, 2.6.1.6), encoded by BN3911_RS05475.
- 2-Oxoglutarate + L-isoleucine <-> 3-methyl-2-oxopentanoate + L-glutamate in the cytoplasm. Isoleucine Transaminase (EC 2.6.1.42), encoded by BN3911_RS05475.
- 2-Oxoglutarate + L-leucine <-> 4-methyl-2-oxopentanoate + L-glutamate in the cytoplasm. Leucine Transaminase (EC 2.6.1.42, 2.6.1.6, 2.6.1.67), encoded by BN3911_RS05475.
- (R)-2,3-Dihydroxy-3-methylpentanoate -> 3-methyl-2-oxopentanoate + H2O in the cytoplasm. Dihydroxy-acid dehydratase (2,3-dihydroxy-3-methylpentanoate) (EC 4.2.1.9), encoded by ilvD.
- D-erythro-3-Methylmalate + NAD+ -> 2-Oxobutanoate + CO2 + NADH in the cytoplasm. (2R,3S)-3-methylmalate:NAD+ oxidoreductase, encoded by leuB.
- 2-Oxobutanoate + Hydroxy ethyl Thiamin diphosphate <-> (S)-2-Aceto-2-hydroxybutanoate + Thiamine diphosphate in the cytoplasm. (S)-2-Aceto-2-hydroxybutanoate pyruvate-lyase (carboxylating) (EC 2.2.1.6), encoded by ilvB and ilvN.
- H+ + Pyruvate + Thiamine diphosphate -> CO2 + Hydroxy ethyl Thiamin diphosphate in the cytoplasm. pyruvatethiamin diphosphate acetaldehydetransferase (EC 2.2.1.6), encoded by ilvB and ilvN.
- 3-Carboxy-2-hydroxy-4-methylpentanoate + NAD+ <-> 3-Carboxy-4-methyl-2-oxopentanoate + H+ + NADH in the cytoplasm. 3-isopropylmalate dehydrogenase (EC 1.1.1.85), encoded by leuB.
- 3-Carboxy-4-methyl-2-oxopentanoate + H+ -> 4-methyl-2-oxopentanoate + CO2 in the cytoplasm. 2-Oxo-4-methyl-3-carboxypentanoate decarboxylation (EC 1.1.1.85), no gene assigned.
- 3-Carboxy-2-hydroxy-4-methylpentanoate <-> 2-Isopropylmaleate + H2O in the cytoplasm. 3-isopropylmalate dehydratase (EC 4.2.1.33), encoded by leuD or (leuC and leuD) or leuC.
- 2-Isopropylmaleate + H2O <-> 3-Carboxy-3-hydroxy-4-methylpentanoate in the cytoplasm. 2-isopropylmalate hydratase (EC 4.2.1.33), encoded by leuD or (leuD and leuC) or leuC.
- 3-methylbut-2-enoyl-CoA(4-) + ATP + Bicarbonate <-> trans-3-methylglutaconyl-CoA(5-) + ADP + H+ + phosphate in the cytoplasm. Methylcrotonyl-CoA carboxylase (EC 6.4.1.4), encoded by BN3911_RS04370.
- H+ + (S)-methylmalonyl-CoA(5-) -> CO2 + Propanoyl-CoA in the cytoplasm. Methylmalonyl Coenzyme A Decarboxylase (EC 4.1.1.9), encoded by BN3911_RS04375.

Genes: leuA, ilvB, ilvN, ilvD, BN3911_RS05475, leuB, leuD, leuC, BN3911_RS04370, BN3911_RS04375